NAD(+) biosynthesis in Amanita muscaria Koide BX008

Class: Cofactor biosynthesis. Proteins placed by automatic annotation (unreviewed entries).

Sub-pathway: nicotinate D-ribonucleotide from nicotinate
Step 1 of 1: nicotinate phosphoribosyltransferase (EC 6.3.4.21). Genes: M378DRAFT_122402 (A0A0C2TKE5)
  5-phospho-alpha-D-ribose 1-diphosphate + nicotinate + ATP + H2O = nicotinate beta-D-ribonucleotide + ADP + phosphate + diphosphate [RHEA:36163]

Sub-pathway: quinolinate from L-kynurenine
Step 1 of 3: kynurenine 3-monooxygenase (EC 1.14.13.9). Genes: BNA4 (M378DRAFT_175810, A0A0C2TQX0)
  L-kynurenine + NADPH + O2 + H(+) = 3-hydroxy-L-kynurenine + NADP(+) + H2O [RHEA:20545]
Step 2 of 3: kynureninase (EC 3.7.1.3). Genes: BNA5 (M378DRAFT_184072, A0A0C2XKQ8)
  L-kynurenine + H2O = anthranilate + L-alanine + H(+) [RHEA:16813]
  3-hydroxy-L-kynurenine + H2O = 3-hydroxyanthranilate + L-alanine + H(+) [RHEA:25143]
Step 3 of 3: 3-hydroxyanthranilate 3,4-dioxygenase (EC 1.13.11.6). Genes: BNA1 (M378DRAFT_187215, A0A0C2X261)
  3-hydroxyanthranilate + O2 = (2Z,4Z)-2-amino-3-carboxymuconate 6-semialdehyde [RHEA:17953]

Sub-pathway: nicotinate D-ribonucleotide from quinolinate
Step 1 of 1: nicotinate-nucleotide diphosphorylase (carboxylating) (EC 2.4.2.19). Genes: M378DRAFT_183766 (A0A0C2TSD0)
  nicotinate beta-D-ribonucleotide + CO2 + diphosphate = quinolinate + 5-phospho-alpha-D-ribose 1-diphosphate + 2 H(+) [RHEA:12733]

Sub-pathway: deamido-NAD(+) from nicotinate D-ribonucleotide
Step 1 of 1: nicotinate-nucleotide adenylyltransferase (EC 2.7.7.18); nicotinamide-nucleotide adenylyltransferase (EC 2.7.7.1). Genes: M378DRAFT_184679 (A0A0C2X3M4)
  nicotinate beta-D-ribonucleotide + ATP + H(+) = deamido-NAD(+) + diphosphate [RHEA:22860]
  beta-nicotinamide D-ribonucleotide + ATP + H(+) = diphosphate + NAD(+) [RHEA:21360]

Sub-pathway: NAD(+) from deamido-NAD(+) (L-Gln route)
Step 1 of 1: NAD(+) synthase (glutamine-hydrolyzing) (EC 6.3.5.1). Genes: M378DRAFT_157693 (A0A0C2X587)
  deamido-NAD(+) + L-glutamine + ATP + H2O = L-glutamate + AMP + diphosphate + NAD(+) + H(+) [RHEA:24384]
